Carbon fixation in photosynthetic organisms in unclassified Fournierella (metagenomic species pangenome msp_0583)
Subsystem of Gut microbiome atlas model msp_0583, a genome-scale metabolic model of unclassified Fournierella (metagenomic species pangenome msp_0583). It holds 3 reactions.
The model file names no subsystems; reactions are grouped by the subsystem or pathway that their identifiers have in BiGG, VMH, KEGG or MetaCyc, so a group may be only a fragment of its pathway.

1. D-Ribulose 1,5-bisphosphate carboxy-lyase (dimerizing) (rxn00018), EC 4.1.1.39
   H2O + CO2 + D-Ribulose 1,5-bisphosphate → 2 H+ + 2 3-Phosphoglycerate  (cytosol)

2. D-Fructose 6-phosphate:D-glyceraldehyde-3-phosphate glycolaldehyde (rxn00785), EC 2.2.1.1
   D-fructose-6-phosphate + Glyceraldehyde3-phosphate ⇌ D-Xylulose5-phosphate + D-Erythrose4-phosphate  (cytosol)

3. Sedoheptulose 1,7-bisphosphate D-glyceraldehyde-3-phosphate-lyase (rxn01334), EC 4.1.2.13
   Sedoheptulose 1,7-bisphosphate ⇌ Glycerone-phosphate + D-Erythrose4-phosphate  (cytosol)